# Folate transport and metabolism - Thalassolituus oleivorans MIL-1
KEGG pathway tol04981
Organism: Thalassolituus oleivorans MIL-1 (Prokaryotes > Bacteria > other Gammaproteobacteria > Thalassolituus)
The steps and any description are KEGG's general ones. This genome's genes are matched to them by orthology.
Class: Organismal Systems > Digestive system

[Genes]
  TOL_3615: 5-formyltetrahydrofolate cyclo-ligase [K01934; EC 6.3.3.2]
  TOL_3595: dihydrofolate reductase [K00287; EC 1.5.1.3]
  TOL_3136: Glycine/serine hydroxymethyltransferase [K00600; EC 2.1.2.1]
  TOL_3596: thymidylate synthase [K00560; EC 2.1.1.45]
  TOL_1830: metH gene product [K00548; EC 2.1.1.13]
